Vesicle trafficking > ER export trafficking > protein cargo receptor activities > P24 GPI-anchor protein cargo receptor complex > component p24-delta
Zostera marina, MapMan bin assignment (PLAZA 5.0)

Identifier: 22.1.2.1.2
Parent bin: Vesicle trafficking > ER export trafficking > protein cargo receptor activities > P24 GPI-anchor protein cargo receptor complex

Genes assigned to this bin (4):
- Zosma06g04850
- Zosma01g30310
- Zosma01g15260
- Zosma01g30040
